# Thhalv10028687m.g targets

Organism: Eutrema salsugineum
Source: PlantRegMap
Method: promoter motif matches that lie in conserved elements or pass the FunTFBS conservation filter

Targets with a functional binding site (FunTFBS) (38):
Thhalv10020297m.g, Thhalv10028803m.g, Thhalv10020332m.g, Thhalv10006631m.g, Thhalv10027037m.g, Thhalv10025341m.g, Thhalv10006882m.g, Thhalv10013774m.g, Thhalv10025338m.g, Thhalv10003812m.g, Thhalv10019452m.g, Thhalv10003995m.g, Thhalv10007270m.g, Thhalv10014965m.g, Thhalv10028400m.g, Thhalv10021220m.g, Thhalv10005540m.g, Thhalv10013407m.g, Thhalv10018889m.g, Thhalv10014028m.g, Thhalv10010297m.g, Thhalv10005967m.g, Thhalv10018163m.g, Thhalv10024859m.g, Thhalv10026183m.g,
Thhalv10021240m.g, Thhalv10006547m.g, Thhalv10019166m.g, Thhalv10015159m.g, Thhalv10014558m.g, Thhalv10021016m.g, Thhalv10021092m.g, Thhalv10002563m.g, Thhalv10015269m.g, Thhalv10019268m.g, Thhalv10017183m.g, Thhalv10024712m.g, Thhalv10001981m.g

Targets with a motif in a conserved element (198):
Thhalv10009726m.g, Thhalv10015740m.g, Thhalv10021143m.g, Thhalv10018429m.g, Thhalv10004620m.g, Thhalv10009861m.g, Thhalv10014443m.g, Thhalv10024640m.g, Thhalv10010138m.g, Thhalv10028992m.g, Thhalv10013231m.g, Thhalv10021990m.g, Thhalv10003353m.g, Thhalv10022414m.g, Thhalv10023246m.g, Thhalv10015302m.g, Thhalv10027845m.g, Thhalv10007357m.g, Thhalv10011279m.g, Thhalv10028379m.g, Thhalv10011193m.g, Thhalv10013736m.g, Thhalv10005603m.g, Thhalv10008700m.g, Thhalv10005405m.g,
Thhalv10007499m.g, Thhalv10004021m.g, Thhalv10006713m.g, Thhalv10020122m.g, Thhalv10006426m.g, Thhalv10027332m.g, Thhalv10013539m.g, Thhalv10027463m.g, Thhalv10002433m.g, Thhalv10005506m.g, Thhalv10013181m.g, Thhalv10007175m.g, Thhalv10027966m.g, Thhalv10018334m.g, Thhalv10029315m.g, Thhalv10028387m.g, Thhalv10013579m.g, Thhalv10015611m.g, Thhalv10027618m.g, Thhalv10003581m.g, Thhalv10015228m.g, Thhalv10017897m.g, Thhalv10007548m.g, Thhalv10016019m.g, Thhalv10006191m.g,
Thhalv10020292m.g, Thhalv10007021m.g, Thhalv10024828m.g, Thhalv10011111m.g, Thhalv10018516m.g, Thhalv10021400m.g, Thhalv10029093m.g, Thhalv10005173m.g, Thhalv10000128m.g, Thhalv10008529m.g, Thhalv10009776m.g, Thhalv10019794m.g, Thhalv10010636m.g, Thhalv10016268m.g, Thhalv10019978m.g, Thhalv10019915m.g, Thhalv10009696m.g, Thhalv10004312m.g, Thhalv10002026m.g, Thhalv10005726m.g, Thhalv10014704m.g, Thhalv10008181m.g, Thhalv10017925m.g, Thhalv10016615m.g, Thhalv10013682m.g,
Thhalv10024235m.g, Thhalv10020331m.g, Thhalv10009096m.g, Thhalv10016980m.g, Thhalv10019441m.g, Thhalv10010856m.g, Thhalv10017178m.g, Thhalv10005195m.g, Thhalv10026328m.g, Thhalv10022821m.g, Thhalv10018739m.g, Thhalv10024840m.g, Thhalv10011458m.g, Thhalv10010541m.g, Thhalv10000837m.g, Thhalv10007582m.g, Thhalv10016111m.g, Thhalv10018095m.g, Thhalv10000089m.g, Thhalv10029375m.g, Thhalv10028452m.g, Thhalv10014916m.g, Thhalv10018887m.g, Thhalv10024813m.g, Thhalv10018241m.g,
Thhalv10017713m.g, Thhalv10020559m.g, Thhalv10018390m.g, Thhalv10010492m.g, Thhalv10019513m.g, Thhalv10017846m.g, Thhalv10007438m.g, Thhalv10024032m.g, Thhalv10007301m.g, Thhalv10011821m.g, Thhalv10023336m.g, Thhalv10004448m.g, Thhalv10010945m.g, Thhalv10009486m.g, Thhalv10012922m.g, Thhalv10010606m.g, Thhalv10015448m.g, Thhalv10000043m.g, Thhalv10008399m.g, Thhalv10018285m.g, Thhalv10009004m.g, Thhalv10009787m.g, Thhalv10003992m.g, Thhalv10021421m.g, Thhalv10007545m.g,
Thhalv10013639m.g, Thhalv10013216m.g, Thhalv10004770m.g, Thhalv10012967m.g, Thhalv10025194m.g, Thhalv10013692m.g, Thhalv10011909m.g, Thhalv10007044m.g, Thhalv10009069m.g, Thhalv10019652m.g, Thhalv10009042m.g, Thhalv10002736m.g, Thhalv10027223m.g, Thhalv10021063m.g, Thhalv10011735m.g, Thhalv10021809m.g, Thhalv10014186m.g, Thhalv10018814m.g, Thhalv10014233m.g, Thhalv10016276m.g, Thhalv10011350m.g, Thhalv10020323m.g, Thhalv10015250m.g, Thhalv10013463m.g, Thhalv10028149m.g,
Thhalv10004605m.g, Thhalv10027621m.g, Thhalv10004607m.g, Thhalv10017775m.g, Thhalv10004339m.g, Thhalv10000039m.g, Thhalv10026287m.g, Thhalv10004823m.g, Thhalv10013505m.g, Thhalv10014095m.g, Thhalv10018440m.g, Thhalv10018840m.g, Thhalv10004314m.g, Thhalv10016761m.g, Thhalv10028560m.g, Thhalv10019076m.g, Thhalv10021582m.g, Thhalv10018941m.g, Thhalv10013349m.g, Thhalv10020002m.g, Thhalv10010658m.g, Thhalv10024702m.g, Thhalv10016682m.g, Thhalv10021249m.g, Thhalv10018518m.g,
Thhalv10007692m.g, Thhalv10010524m.g, Thhalv10011801m.g, Thhalv10025930m.g, Thhalv10012869m.g, Thhalv10013734m.g, Thhalv10011556m.g, Thhalv10003269m.g, Thhalv10014284m.g, Thhalv10010338m.g, Thhalv10026128m.g, Thhalv10001038m.g, Thhalv10026097m.g, Thhalv10017270m.g, Thhalv10008430m.g, Thhalv10015656m.g, Thhalv10000461m.g, Thhalv10025944m.g, Thhalv10021919m.g, Thhalv10008378m.g, Thhalv10020082m.g, Thhalv10006280m.g, Thhalv10013450m.g
